Pathway: Cysteine and methionine metabolism - Tenuifilum thalassicum
KEGG pathway ttz00270
Organism: Tenuifilum thalassicum (Prokaryotes > Bacteria > Bacteroidota > Tenuifilum)
Derived from the reference map by orthology, which does not show that the pathway is active here.
Class: Metabolism > Amino acid metabolism

## Cysteine biosynthesis, serine => cysteine (module M00021, complete in this genome)
1) L-Serine <=> O-Acetyl-L-serine. L-Serine + Acetyl-CoA <=> O-Acetyl-L-serine + CoA (R00586, EC 2.3.1.30). Catalysed by serine O-acetyltransferase: FHG85_02260.
2) O-Acetyl-L-serine + Hydrogen sulfide => L-Cysteine. O-Acetyl-L-serine + Hydrogen sulfide <=> L-Cysteine + Acetate (R00897, EC 2.5.1.47). Catalysed by cysteine synthase: cysK (FHG85_02265), FHG85_06345.

## Methionine biosynthesis, aspartate => homoserine => methionine (module M00017, partly present)
1) L-Aspartate => 4-Phospho-L-aspartate. ATP + L-Aspartate <=> ADP + 4-Phospho-L-aspartate (R00480, EC 2.7.2.4). Catalysed by aspartate kinase: FHG85_02165, FHG85_04930.
2) 4-Phospho-L-aspartate => L-Aspartate 4-semialdehyde. L-Aspartate 4-semialdehyde + Orthophosphate + NADP+ <=> 4-Phospho-L-aspartate + NADPH + H+ (R02291, EC 1.2.1.11). Catalysed by aspartate-semialdehyde dehydrogenase: FHG85_12625.
3) L-Aspartate 4-semialdehyde <=> L-Homoserine. L-Homoserine + NAD+ <=> L-Aspartate 4-semialdehyde + NADH + H+ (R01773, EC 1.1.1.3). Catalysed by homoserine dehydrogenase: FHG85_01685. Alternatively: L-Homoserine + NADP+ <=> L-Aspartate 4-semialdehyde + NADPH + H+ (R01775, EC 1.1.1.3). Catalysed by homoserine dehydrogenase: FHG85_01685.
4) L-Homoserine <=> O-Succinyl-L-homoserine. Succinyl-CoA + L-Homoserine <=> CoA + O-Succinyl-L-homoserine (R01777, EC 2.3.1.46). Catalysed by homoserine O-acetyltransferase/O-succinyltransferase: metX (FHG85_01690).
5) O-Succinyl-L-homoserine => L-Cystathionine. O-Succinyl-L-homoserine + L-Cysteine <=> L-Cystathionine + Succinate (R03260, EC 2.5.1.48). Catalysed by cystathionine gamma-synthase: FHG85_06925.
6) From the product of step 3: L-Homoserine => O-Phospho-L-homoserine. Reaction R01771. No gene is listed for this step.
7) O-Phospho-L-homoserine => L-Cystathionine. Reaction R13363. No gene is listed for this step.
8) L-Cystathionine => L-Homocysteine. Reaction R01286. No gene is listed for this step.
9) L-Homocysteine => L-Methionine. 5-Methyltetrahydrofolate + L-Homocysteine <=> Tetrahydrofolate + L-Methionine (R00946, EC 2.1.1.13). Catalysed by 5-methyltetrahydrofolate--homocysteine methyltransferase: metH (FHG85_01680).

## Methionine degradation (module M00035, partly present)
1) L-Methionine => S-Adenosyl-L-methionine. Orthophosphate + Diphosphate + S-Adenosyl-L-methionine <=> ATP + L-Methionine + H2O (R00177, EC 2.5.1.6). Catalysed by S-adenosylmethionine synthetase: FHG85_00265.
2) S-Adenosyl-L-methionine => S-Adenosyl-L-homocysteine. S-Adenosyl-L-methionine + DNA cytosine <=> S-Adenosyl-L-homocysteine + 5-Methylcytosine in DNA (R04858, EC 2.1.1.37). Catalysed by DNA (cytosine-5)-methyltransferase 1: FHG85_06015.
3) S-Adenosyl-L-homocysteine => L-Homocysteine. S-Adenosyl-L-homocysteine + H2O <=> Adenosine + L-Homocysteine (R00192, EC 3.13.2.1). Catalysed by adenosylhomocysteinase: FHG85_03030.
4) L-Serine + L-Homocysteine => L-Cystathionine. Reaction R01290. No gene is listed for this step.

## Further reactions
  5'-Methylthioadenosine => S-Methyl-5-thio-D-ribose 1-phosphate. 5'-Methylthioadenosine + Orthophosphate <=> Adenine + S-Methyl-5-thio-D-ribose 1-phosphate (R01402, EC 2.4.2.28). Catalysed by 5'-methylthioadenosine phosphorylase: mtnP (FHG85_12105); purine-nucleoside/S-methyl-5'-thioadenosine phosphorylase / adenosine deaminase: pgeF (FHG85_08880).
  S-Methyl-5-thio-D-ribose 1-phosphate <=> S-Methyl-5-thio-D-ribulose 1-phosphate (R04420, EC 5.3.1.23). Catalysed by methylthioribose-1-phosphate isomerase: mtnA (FHG85_12110).
  L-Methionine => Methanethiol. L-Methionine + H2O <=> Methanethiol + Ammonia + 2-Oxobutanoate (R00654, EC 4.4.1.11). Catalysed by methionine-gamma-lyase: FHG85_05975.
  Methanethiol => L-Methionine. O-Acetyl-L-homoserine + Methanethiol <=> L-Methionine + Acetate (R00651, EC 2.5.1.49). Catalysed by O-acetylhomoserine (thiol)-lyase: FHG85_01695.
  L-Homoserine => O-Acetyl-L-homoserine. Acetyl-CoA + L-Homoserine <=> CoA + O-Acetyl-L-homoserine (R01776, EC 2.3.1.31). Catalysed by homoserine O-acetyltransferase/O-succinyltransferase: metX.
  O-Acetyl-L-homoserine => L-Homocysteine. O-Acetyl-L-homoserine + Hydrogen sulfide <=> L-Homocysteine + Acetate (R01287, EC 2.5.1.49). Catalysed by O-acetylhomoserine (thiol)-lyase: FHG85_01695.
  O-Acetyl-L-homoserine => L-Homocysteine. O-Acetyl-L-homoserine + Thiosulfate + Thioredoxin + H+ <=> L-Homocysteine + Sulfite + Thioredoxin disulfide + Acetate (R02026). Catalysed by cystathionine gamma-synthase: FHG85_06925; O-acetylhomoserine (thiol)-lyase: FHG85_01695.
  O-Acetyl-L-homoserine => L-Cystathionine. O-Acetyl-L-homoserine + L-Cysteine <=> L-Cystathionine + Acetate (R03217, EC 2.5.1.48). Catalysed by cystathionine gamma-synthase: FHG85_06925.
  O-Succinyl-L-homoserine => 2-Oxobutanoate. O-Succinyl-L-homoserine + H2O <=> 2-Oxobutanoate + Succinate + Ammonia (R00999, EC 2.5.1.48). Catalysed by cystathionine gamma-synthase: FHG85_06925.
  2-Oxobutanoate <=> (S)-2-Aminobutanoate. (S)-2-Aminobutanoate + 2-Oxoglutarate <=> 2-Oxobutanoate + L-Glutamate (R10991, EC 2.6.1.42). Catalysed by branched-chain amino acid aminotransferase: FHG85_01715, FHG85_03455, FHG85_05185.
  O-Succinyl-L-homoserine => L-Homocysteine. O-Succinyl-L-homoserine + Hydrogen sulfide <=> L-Homocysteine + Succinate (R01288, EC 2.5.1.48). Catalysed by cystathionine gamma-synthase: FHG85_06925.
  3-Sulfino-L-alanine => 3-Sulfinylpyruvate. 3-Sulfino-L-alanine + 2-Oxoglutarate <=> 3-Sulfinylpyruvate + L-Glutamate (R02619, EC 2.6.1.1). Catalysed by aspartate aminotransferase: FHG85_11725, FHG85_07780.
  L-Cysteine <=> Mercaptopyruvate. L-Cysteine + 2-Oxoglutarate <=> Mercaptopyruvate + Glutamate (R00896, EC 2.6.1.1). Catalysed by aspartate aminotransferase: FHG85_11725, FHG85_07780.
  L-Cysteate <=> 3-Sulfopyruvate. L-Cysteate + 2-Oxoglutarate <=> 3-Sulfopyruvate + L-Glutamate (R02433, EC 2.6.1.1). Catalysed by aspartate aminotransferase: FHG85_11725, FHG85_07780.
  L-Cysteate => HSO3- + Pyruvate. L-Cysteate + H2O <=> Pyruvate + HSO3- + Ammonia (R07634, EC 4.4.1.25). Catalysed by L-cysteate sulfo-lyase: FHG85_02765.
  L-Serine => Dehydroalanine. L-Serine <=> Dehydroalanine + H2O (R00590, EC 4.3.1.17). Catalysed by L-serine dehydratase: FHG85_00215.
  O-Phospho-L-serine <=> 3-Phosphonooxypyruvate. O-Phospho-L-serine + 2-Oxoglutarate <=> 3-Phosphonooxypyruvate + L-Glutamate (R04173, EC 2.6.1.52). Catalysed by phosphoserine aminotransferase: serC (FHG85_09565).
  3-Phosphonooxypyruvate <=> 3-Phospho-D-glycerate. 3-Phospho-D-glycerate + NAD+ <=> 3-Phosphonooxypyruvate + NADH + H+ (R01513, EC 1.1.1.95). Catalysed by D-3-phosphoglycerate dehydrogenase / 2-oxoglutarate reductase: FHG85_09560.
  O-Phospho-L-serine => L-Cysteine. O-Phospho-L-serine + Hydrogen sulfide <=> L-Cysteine + Orthophosphate (R07274, EC 2.5.1.47). Catalysed by cysteine synthase: cysK, FHG85_06345.
  D-Cysteate + H2O <=> Pyruvate + HSO3- + Ammonia (R13759). Catalysed by L-cysteate sulfo-lyase: FHG85_02765.

## Modules complete in this genome
  Cysteine biosynthesis, serine => cysteine (M00021)
